Reactions with no subsystem in Lysobacter enzymogenes C3
Subsystem of EMBL GEMs Lysobacter enzymogenes C3, a genome-scale metabolic model of Lysobacter enzymogenes C3. It holds 20 reactions and 14 genes.

reaction | equation | compartment | EC | gene rule | PMID
ALAD_syn: L-alanine dehydrogenase | H+ + Nicotinamide adenine dinucleotide - reduced + Ammonium + Pyruvate → L-Alanine + H2O + Nicotinamide adenine dinucleotide | cytosol | 1.4.1.1 | WP_057947445.1 | -
Growth: Biomass reaction | 0.000215957 10-Formyltetrahydrofolate + 0.497466 L-Alanine + 0.000215957 S-Adenosyl-L-methionine + 0.286451 L-Arginine + 0.233442 L-Asparagine + 0.233442 L-Aspartate + 52.4155 ATP + 0.00504062 Calcium + 0.00504062 Chloride + 0.000557809 Coenzyme A + 9.68419e-05 Co2+ + 0.129292 CTP + 0.000686609 Cu2+ + 0.0886878 L-Cysteine + 0.0253397 DATP + 0.0261638 DCTP + 0.0261638 DGTP + 0.0253397 DTTP + 0.000215957 Flavin adenine dinucleotide oxidized + 0.00650293 Fe2+ + 0.00756142 Fe3+ + 0.254849 L-Glutamine + 0.254849 L-Glutamate + 0.59329 Glycine + 0.208303 GTP + 47.0666 H2O + 0.0917461 L-Histidine + 0.281354 L-Isoleucine + 0.189029 Potassium + 0.436303 L-Leucine + 0.332324 L-Lysine + 0.148832 L-Methionine + 0.00840103 Magnesium + 0.000215957 5,10-Methylenetetrahydrofolate + 0.000669178 Mn2+ + 9.68419e-05 Menaquinol 8 + 0.00177318 Nicotinamide adenine dinucleotide + 0.000432883 Nicotinamide adenine dinucleotide phosphate + 0.179414 L-Phenylalanine + 0.214074 L-Proline + 0.000215957 Pyridoxal 5'-phosphate + 0.000215957 Riboflavin + 0.208977 L-Serine + 0.004201 Sulfate + 0.000215957 5,6,7,8-Tetrahydrofolate + 0.000215957 Thiamine diphosphate + 0.245675 L-Threonine + 0.0550478 L-Tryptophan + 0.133541 L-Tyrosine + 0.0968419 Undecaprenyl-diphospho-N-acetylmuramoyl-(N-acetylglucosamine)-L-ala-D-glu-meso-2,6-diaminopimeloyl-D-ala-D-ala + 0.139553 UTP + 0.409798 L-Valine + 0.000330231 Zinc → 52.2462 ADP + 52.2462 H+ + 52.242 Phosphate + 0.749462 Diphosphate | cytosol | - | - | -
ASR2: Arsenate reductase (thioredoxin) | Arsenate + Reduced thioredoxin → Arsenite + H2O + Oxidized thioredoxin | cytosol | 1.20.4.4 | WP_057948714.1 | -
CMLDC: 4 carboxymuconolactone decarboxylase | 4-Carboxymuconolactone → CO2 + H+ + 5-Oxo-4,5-dihydrofuran-2-acetate | cytosol | 4.1.1.44 | - | -
CPPPGOAN2_1: Oxygen Independent coproporphyrinogen-III oxidase | 2 S-Adenosyl-L-methionine + Coproporphyrinogen III + 2 Nicotinamide adenine dinucleotide phosphate - reduced + 2 Ferredoxin (oxidized form 4:2) → 2 CO2 + 2 5'-Deoxyadenosine + 2 H+ + 2 L-Methionine + 2 Nicotinamide adenine dinucleotide phosphate + Protoporphyrinogen IX + 2 Ferredoxin (reduced form 4:2) | cytosol | - | WP_057949055.1 | -
ECOAH5_2: 3 hydroxyacyl CoA dehydratase  3 hydroxydodecanoyl CoA | (S)-3-Hydroxydodecanoyl-CoA ⇌ H2O + Trans Dodec 2 enoyl CoA | cytosol | - | WP_057946136.1 | -
FLDO: NAD(P)H-flavin oxidoreductase | Reduced FMN + Nicotinamide adenine dinucleotide phosphate → FMN + H+ + Nicotinamide adenine dinucleotide phosphate - reduced | cytosol | 1.5.1.39 | WP_057946783.1 | -
GRXR: Glutaredoxin reductase | Glutaredoxin (oxidized) + 2 Reduced glutathione → Glutaredoxin (reduced) + Oxidized glutathione | cytosol | 1.8.4.2 | WP_057946947.1 or WP_057948169.1 or WP_057948398.1 | -
GTHPe_1: Glutathione peroxidase | Oxidized glutathione + 2 H2O ⇌ 2 Reduced glutathione + Hydrogen peroxide | extracellular space | - | WP_057948029.1 | -
HACD1_2: 3 hydroxyacyl CoA dehydrogenase  acetoacetyl CoA | Acetoacetyl-CoA + H+ + Nicotinamide adenine dinucleotide - reduced ⇌ Nicotinamide adenine dinucleotide + S 3 Hydroxybutyryl CoA | cytosol | - | WP_057947904.1 | -
ECOAH1_2: 3 hydroxyacyl CoA dehydratase  3 hydroxybutanoyl CoA | S 3 Hydroxybutyryl CoA ⇌ Crotonoyl-CoA + H2O | cytosol | - | WP_057946136.1 | -
KARA1i: Acetohydroxy acid isomeroreductase | (S)-2-Acetolactate + H+ + Nicotinamide adenine dinucleotide phosphate - reduced → (R)-2,3-Dihydroxy-3-methylbutanoate + Nicotinamide adenine dinucleotide phosphate | cytosol | 1.1.1.86 | WP_057946325.1 | -
KAT2: 3-ketoacyl-CoA thiolase | 3-Oxohexanoyl-CoA + Coenzyme A → Acetyl-CoA + Butanoyl-CoA | cytosol | 2.3.1.9 | WP_057947179.1 or WP_057950334.1 | -
HMGCOASi: Hydroxymethylglutaryl CoA synthase (ir) | Acetoacetyl-CoA + Acetyl-CoA + H2O → Coenzyme A + H+ + Hydroxymethylglutaryl CoA | cytosol | 2.3.3.10 | - | -
KAT3: 3-ketoacyl-CoA thiolase | 3-Oxooctanoyl-CoA + Coenzyme A → Acetyl-CoA + Hexanoyl-CoA (n-C6:0CoA) | cytosol | 2.3.1.9 | WP_057950334.1 | -
KAT4: 3-ketoacyl-CoA thiolase | 3-Oxodecanoyl-CoA + Coenzyme A → Acetyl-CoA + Octanoyl-CoA (n-C8:0CoA) | cytosol | 2.3.1.9 | WP_057950334.1 | -
KAT5: 3-ketoacyl-CoA thiolase | 3-Oxododecanoyl-CoA + Coenzyme A → Acetyl-CoA + Decanoyl-CoA (n-C10:0CoA) | cytosol | 2.3.1.9 | WP_057950334.1 | -
KAT6: 3-ketoacyl-CoA thiolase | 3-Oxotetradecanoyl-CoA + Coenzyme A → Acetyl-CoA + Dodecanoyl-CoA (n-C12:0CoA) | cytosol | 2.3.1.9 | WP_057950334.1 | -
KAT7: 3-ketoacyl-CoA thiolase | 3-Oxohexadecanoyl-CoA + Coenzyme A → Acetyl-CoA + Tetradecanoyl-CoA (n-C14:0CoA) | cytosol | 2.3.1.9 | WP_057950334.1 | -
SDPTAi: Succinyldiaminopimelate transaminase | L-Glutamate + N-Succinyl-2-L-amino-6-oxoheptanedioate → 2-Oxoglutarate + N-Succinyl-LL-2,6-diaminoheptanedioate | cytosol | 2.6.1.17 | WP_057946358.1 | -